# RNA processing > pre-RNA splicing > U2-type-intron-specific major spliceosome > U1 small nuclear ribonucleoprotein particle (snRNP) > accessory protein activities > pre-mRNA-processing protein (PRP40C)

Organism: Physcomitrium patens
Source: MapMan bin assignment (MapMan store resource 542)

Genes assigned to this bin (2):
- pp3c11_2890v3.1
- pp3c7_20890v3.1

Identifier: 16.1.1.1.5.5
Parent bin: RNA processing > pre-RNA splicing > U2-type-intron-specific major spliceosome > U1 small nuclear ribonucleoprotein particle (snRNP) > accessory protein activities
